L-ascorbate biosynthesis in Streptomyces phyllanthi

Class: Cofactor biosynthesis. Proteins placed by automatic annotation (unreviewed entries).

Other members. Genes: FNH04_25060 (A0A5N8W6E4)
